RNA processing > pre-mRNA splicing > spliceosome assembly and disassembly > RNA helicase activities > RNA helicase (Sub2)
Digitaria exilis, MapMan bin assignment (PLAZA 5.0)

Identifier: 16.2.7.1.1
Parent bin: RNA processing > pre-mRNA splicing > spliceosome assembly and disassembly > RNA helicase activities

Genes assigned to this bin (2):
- Dexi3A01G0014550
- Dexi5B01G0017700
